Complex: Predicted complex CCDC71L-H2AB2-ZNF275-ZNF335
Organism: Homo sapiens
Complex Portal accession: CPX-25319

Components:
- ZNF275 (UniProt A6NFS0)
- H2AB2 (Histone H2A-Bbd type 2/3, UniProt P0C5Z0)
- CCDC71L (Coiled-coil domain-containing protein 71L, UniProt Q8N9Z2)
- ZNF335 (Zinc finger protein 335, UniProt Q9H4Z2)

hu.MAP: huMAP3_01516.1
Evidence: machine learning method evidence used in automatic assertion (ECO:0008004)